# RNA processing > RNA modification > tRNA methylation > tRNA uridine-methyltransferase (TRM2)

Organism: Trochodendron aralioides
Source: MapMan bin assignment (PLAZA 5.0)

Genes assigned to this bin (3):
- TAR636G1794
- TAR636G1844
- TAR636G1890

Identifier: 16.5.7.7
Parent bin: RNA processing > RNA modification > tRNA methylation
